RNA processing > RNA 3'-end processing > mRNA polyadenylation > Cleavage and Polyadenylation Specificity Factor (CPSF) complex > component Symplekin/Pta1
Coffea canephora, MapMan bin assignment (PLAZA 5.0)

Identifier: 16.3.1.2.9
Parent bin: RNA processing > RNA 3'-end processing > mRNA polyadenylation > Cleavage and Polyadenylation Specificity Factor (CPSF) complex

Genes assigned to this bin (3):
- Cc06_g01300
- Cc10_g08130
- Cc10_g08140
